Organism: Vaccinium macrocarpon
Source: MapMan bin assignment (PLAZA 5.0)

Genes assigned to this bin (1):
- vmacro03968

MapMan bin: Carbohydrate metabolism > starch metabolism > biosynthesis > starch synthase activities > starch synthase (SSIV)
Identifier: 3.2.2.4.4
Parent bin: Carbohydrate metabolism > starch metabolism > biosynthesis > starch synthase activities
